Pathway: Amino sugar and nucleotide sugar metabolism - Sulfurimonas aquatica
KEGG pathway saqt00520
Organism: Sulfurimonas aquatica (Prokaryotes > Bacteria > Campylobacterota > Sulfurimonas)
Derived from the reference map by orthology, which does not show that the pathway is active here.
Class: Metabolism > Carbohydrate metabolism

UDP-MurNAc biosynthesis, Fru-6P => UDP-MurNAc (module M00995, complete in this genome)
(1) D-Fructose 6-phosphate => D-Glucosamine 6-phosphate. L-Glutamine + D-Fructose 6-phosphate <=> L-Glutamate + D-Glucosamine 6-phosphate (R00768, EC 2.6.1.16). Catalysed by glutamine---fructose-6-phosphate transaminase (isomerizing): glmS (GJV85_04655).
(2) D-Glucosamine 6-phosphate <=> alpha-D-Glucosamine 1-phosphate. alpha-D-Glucosamine 1-phosphate <=> D-Glucosamine 6-phosphate (R02060, EC 5.4.2.10). Catalysed by phosphoglucosamine mutase: GJV85_12945.
(3) alpha-D-Glucosamine 1-phosphate => N-Acetyl-alpha-D-glucosamine 1-phosphate. Acetyl-CoA + alpha-D-Glucosamine 1-phosphate <=> CoA + N-Acetyl-alpha-D-glucosamine 1-phosphate (R05332, EC 2.3.1.157). Catalysed by bifunctional UDP-N-acetylglucosamine pyrophosphorylase / glucosamine-1-phosphate N-acetyltransferase: glmU (GJV85_05995).
(4) N-Acetyl-alpha-D-glucosamine 1-phosphate => UDP-N-acetyl-alpha-D-glucosamine. UTP + N-Acetyl-alpha-D-glucosamine 1-phosphate <=> Diphosphate + UDP-N-acetyl-alpha-D-glucosamine (R00416, EC 2.7.7.23). Catalysed by bifunctional UDP-N-acetylglucosamine pyrophosphorylase / glucosamine-1-phosphate N-acetyltransferase: glmU.
(5) UDP-N-acetyl-alpha-D-glucosamine => UDP-N-acetyl-3-(1-carboxyvinyl)-D-glucosamine. Phosphoenolpyruvate + UDP-N-acetyl-alpha-D-glucosamine <=> UDP-N-acetyl-3-(1-carboxyvinyl)-D-glucosamine + Orthophosphate (R00660, EC 2.5.1.7). Catalysed by UDP-N-acetylglucosamine 1-carboxyvinyltransferase: murA (GJV85_09865).
(6) UDP-N-acetyl-3-(1-carboxyvinyl)-D-glucosamine => UDP-N-acetylmuramate. UDP-N-acetylmuramate + NAD+ <=> UDP-N-acetyl-3-(1-carboxyvinyl)-D-glucosamine + NADH + H+ (R03191, EC 1.3.1.98). Catalysed by UDP-N-acetylmuramate dehydrogenase: GJV85_12495. Alternatively: UDP-N-acetylmuramate + NADP+ <=> UDP-N-acetyl-3-(1-carboxyvinyl)-D-glucosamine + NADPH + H+ (R03192, EC 1.3.1.98). Catalysed by UDP-N-acetylmuramate dehydrogenase: GJV85_12495.

UDP-Glc biosynthesis, Glc => UDP-Glc (module M00549, complete in this genome)
(1) alpha-D-Glucose => alpha-D-Glucose 6-phosphate. ATP + alpha-D-Glucose <=> ADP + alpha-D-Glucose 6-phosphate (R01786, EC 2.7.1.2). Catalysed by glucokinase: glk (GJV85_07365).
(2) alpha-D-Glucose 6-phosphate <=> D-Glucose 1-phosphate. D-Glucose 1-phosphate <=> alpha-D-Glucose 6-phosphate (R00959, EC 5.4.2.2). Catalysed by phosphoglucomutase: GJV85_11335; phosphomannomutase / phosphoglucomutase: GJV85_03385.
(3) D-Glucose 1-phosphate <=> UDP-glucose. UTP + D-Glucose 1-phosphate <=> Diphosphate + UDP-glucose (R00289, EC 2.7.7.9). Catalysed by UTP--glucose-1-phosphate uridylyltransferase: galU (GJV85_11310).

UDP-MurNAc biosynthesis, anhMurNAc => UDP-MurNAc (module M00996, partly present)
(1) 1,6-Anhydro-N-acetyl-beta-muramate => N-Acetylmuramic acid 6-phosphate. ATP + 1,6-Anhydro-N-acetyl-beta-muramate + H2O <=> ADP + N-Acetylmuramic acid 6-phosphate (R12755, EC 2.7.1.170). Catalysed by anhydro-N-acetylmuramic acid kinase: GJV85_00675.
(2) N-Acetylmuramic acid 6-phosphate => N-Acetylmuramate. Reaction R11785. No gene is listed for this step.
(3) N-Acetylmuramate => N-Acetylmuramic acid alpha-1-phosphate. N-Acetylmuramate + ATP <=> N-Acetylmuramic acid alpha-1-phosphate + ADP (R11024, EC 2.7.1.221). Catalysed by N-acetylmuramate 1-kinase: GJV85_00670.
(4) N-Acetylmuramic acid alpha-1-phosphate => UDP-N-acetylmuramate. N-Acetylmuramic acid alpha-1-phosphate + UTP <=> UDP-N-acetylmuramate + Diphosphate (R11025, EC 2.7.7.99). Catalysed by N-acetyl-alpha-D-muramate 1-phosphate uridylyltransferase: GJV85_00665.

GDP-Man biosynthesis, Man => GDP-Man (module M01015, partly present)
(1) D-Mannose => D-Mannose 6-phosphate. Reaction R01326. No gene is listed for this step.
(2) D-Mannose 6-phosphate <=> D-Mannose 1-phosphate (R01818, EC 5.4.2.8). Catalysed by phosphomannomutase / phosphoglucomutase: GJV85_03385; mannose-1-phosphate guanylyltransferase / phosphomannomutase: GJV85_07425.
(3) D-Mannose 1-phosphate <=> GDP-mannose. GTP + D-Mannose 1-phosphate <=> Diphosphate + GDP-mannose (R00885, EC 2.7.7.13). Catalysed by mannose-1-phosphate guanylyltransferase: GJV85_09645; mannose-1-phosphate guanylyltransferase / phosphomannomutase: GJV85_07425.

Further reactions
* UDP-glucose => UDP-glucuronate. UDP-glucose + H2O + 2 NAD+ <=> UDP-glucuronate + 2 NADH + 2 H+ (R00286, EC 1.1.1.22). Catalysed by UDPglucose 6-dehydrogenase: GJV85_09640.
* alpha-D-Galactose 1-phosphate <=> UDP-alpha-D-galactose. UDP-glucose + alpha-D-Galactose 1-phosphate <=> D-Glucose 1-phosphate + UDP-alpha-D-galactose (R00955, EC 2.7.7.12). Catalysed by UDPglucose--hexose-1-phosphate uridylyltransferase: GJV85_07410.
* N-Acetyl-D-glucosamine 6-phosphate => D-Glucosamine 6-phosphate. N-Acetyl-D-glucosamine 6-phosphate + H2O <=> D-Glucosamine 6-phosphate + Acetate (R02059, EC 3.5.1.25). Catalysed by N-acetylglucosamine-6-phosphate deacetylase: nagA (GJV85_03640).
* N-Acetyl-D-glucosamine => N-Acetyl-alpha-D-glucosamine 1-phosphate. N-Acetyl-D-glucosamine + ATP <=> N-Acetyl-alpha-D-glucosamine 1-phosphate + ADP (R08968, EC 2.7.1.162, 2.7.1.-). Catalysed by N-acetylmuramate 1-kinase: GJV85_00670.
* Chitobiose => N-Acetyl-D-glucosamine. Chitobiose + H2O <=> 2 N-Acetyl-D-glucosamine (R00022, EC 3.2.1.52). Catalysed by beta-N-acetylhexosaminidase: GJV85_00685.
* alpha-D-Glucose 6-phosphate <=> beta-D-Fructose 6-phosphate (R02740, EC 5.3.1.9). Catalysed by glucose-6-phosphate isomerase: GJV85_04695, GJV85_07385.
* alpha-D-Glucose 6-phosphate <=> D-Fructose 6-phosphate (R13199, EC 5.3.1.9). Catalysed by glucose-6-phosphate isomerase: GJV85_04695, GJV85_07385.
* D-Glucose 1-phosphate <=> CDP-glucose. CTP + D-Glucose 1-phosphate <=> Diphosphate + CDP-glucose (R00956, EC 2.7.7.33). Catalysed by glucose-1-phosphate cytidylyltransferase: rfbF (GJV85_09670).
* GDP-L-fucose <=> GDP-4-dehydro-6-deoxy-D-mannose. GDP-L-fucose + NADP+ <=> GDP-4-dehydro-6-deoxy-D-mannose + NADPH + H+ (R05692, EC 1.1.1.271). Catalysed by GDP-L-fucose synthase: GJV85_09660.

Other genes on the map
* GJV85_04705: oxidoreductase [K13016; EC 1.1.1.335]
* GJV85_04715: aminotransferase class I/II-fold pyridoxal phosphate-dependent enzyme [K13017; EC 2.6.1.98]
* GJV85_04710: N-acetyltransferase [K13018; EC 2.3.1.201]
* GJV85_04700: nucleotide sugar dehydrogenase [K02474; EC 1.1.1.136, 1.1.1.-]
* GJV85_04765: NAD-dependent epimerase/dehydratase family protein [K15912; EC 4.2.1.135]
* GJV85_04760: aminotransferase class V-fold PLP-dependent enzyme [K15910; EC 2.6.1.34]
* neuB (GJV85_00945): N-acetylneuraminate synthase [K18430; EC 2.5.1.101]
* gmd (GJV85_09655): GDP-mannose 4,6-dehydratase [K01711; EC 4.2.1.47]
* rfbG (GJV85_09675): CDP-glucose 4,6-dehydratase [K01709; EC 4.2.1.45]
* rfbH (GJV85_09685): lipopolysaccharide biosynthesis protein RfbH [K12452; EC 1.17.1.1]
* GJV85_09665: aminotransferase class V-fold PLP-dependent enzyme [K12452; EC 1.17.1.1]
* GJV85_09680: NAD-dependent epimerase/dehydratase family protein [K12453; EC 1.1.1.342]
* GJV85_09690: NAD-dependent epimerase/dehydratase family protein [K12454; EC 5.1.3.10]

Compounds on the reference map, across all species
UDP-glucose; D-Glucose; UDP-N-acetyl-alpha-D-glucosamine; UDP-alpha-D-galactose; D-Fructose 6-phosphate; D-Fructose; GDP-mannose; D-Glucose 1-phosphate; CMP-N-acetylneuraminate; N-Acetyl-D-glucosamine; D-Mannose; UDP-glucuronate; D-Xylose; UDP-D-xylose; D-Glucuronate; UDP-N-acetyl-D-galactosamine; D-Arabinose; L-Arabinose; alpha-D-Glucose; N-Acetylneuraminate; D-Mannose 6-phosphate; GDP-L-fucose; D-Glucosamine; D-Galacturonate; D-Glucosamine 6-phosphate; N-Acetyl-D-glucosamine 6-phosphate; GDP-glucose; alpha-D-Galactose 1-phosphate; Chitin; ADP-glucose; CDP-glucose; UDP-D-galacturonate; D-Mannose 1-phosphate; N-Acetyl-D-mannosamine; alpha-D-Glucose 6-phosphate; Pectin; Chitosan; UDP-L-arabinose; GDP-D-mannuronate; alpha-D-Galactose; Ferricytochrome b5; Ferrocytochrome b5; L-Fucose; UDP-N-acetylmuramate; N-Acetyl-D-galactosamine; UDP-N-acetyl-D-mannosamine; CDP-4-dehydro-6-deoxy-D-glucose; GDP-4-dehydro-6-deoxy-D-mannose; UDP-apiose; Chitobiose; CDP-abequose; UDP-L-rhamnose; GDP-L-galactose; 1,4-beta-D-Xylan; Arabinan; N-Acetylmuramate; GDP-6-deoxy-D-talose; L-Fucose 1-phosphate; GDP-6-deoxy-D-mannose; N-Glycoloyl-neuraminate; CDP-3,6-dideoxy-D-glucose; CDP-3,6-dideoxy-D-mannose; CMP-N-glycoloylneuraminate; UDP-alpha-D-galactofuranose; beta-L-Arabinose 1-phosphate; 1-Phospho-alpha-D-galacturonate; UDP-4-dehydro-6-deoxy-D-glucose; N-Acetyl-D-mannosamine 6-phosphate; CDP-4-dehydro-3,6-dideoxy-D-glucose; N-Acetyl-alpha-D-glucosamine 1-phosphate; UDP-N-acetyl-2-amino-2-deoxy-D-glucuronate; UDP-2-acetamido-4-dehydro-2,6-dideoxyglucose; UDP-2-acetamido-4-amino-2,4,6-trideoxy-alpha-D-glucose; UDP-N-acetyl-3-(1-carboxyvinyl)-D-glucosamine; D-Glucuronate 1-phosphate; D-Glucosaminide; alpha-D-Glucosamine 1-phosphate; UDP-N-acetyl-D-mannosaminouronate; N-Acetylneuraminate 9-phosphate; D-Galactosamine 6-phosphate; UDP-6-sulfoquinovose; UDP-N-acetyl-D-galactosaminuronic acid; GDP-L-gulose; UDP-L-Ara4N; UDP-L-Ara4FN; UDP-L-Ara4O; Undecaprenyl phosphate alpha-L-Ara4FN; Undecaprenyl phosphate alpha-L-Ara4N; alpha-D-Arabinopyranose 1-phosphate; N-Acetylmuramic acid 6-phosphate; GDP-D-arabinopyranose; CDP-4-dehydro-3,6-dideoxy-D-glucose epimer; CDP-ascarylose; UDP-4-keto-rhamnose; N-Acetyl-alpha-D-galactosamine 1-phosphate; UDP-L-arabinofuranose; UDP-2,3-diacetamido-2,3-dideoxy-alpha-D-glucuronate; UDP-2,3-diacetamido-2,3-dideoxy-alpha-D-mannuronate; 1,6-Anhydro-N-acetyl-beta-muramate; UDP-2-acetamido-2,6-dideoxy-beta-L-arabino-hexos-4-ulose; UDP-4-amino-4,6-dideoxy-N-acetyl-beta-L-altrosamine; UDP-2,4-bis(acetamido)-2,4,6-trideoxy-beta-L-altropyranose; 2,4-Bis(acetamido)-2,4,6-trideoxy-beta-L-altropyranose; Pseudaminic acid; CMP-pseudaminic acid; UDP-N,N'-diacetylbacillosamine; UDP-2-acetamido-3-amino-2,3-dideoxy-alpha-D-glucuronate; UDP-2-acetamido-2-deoxy-alpha-D-ribo-hex-3-uluronate; N,N'-Diacetyllegionaminate; CMP-N,N'-diacetyllegionaminate; 2,4-Diacetamido-2,4,6-trideoxy-D-mannopyranose; GDP-4-amino-4,6-dideoxy-alpha-D-mannose; GDP-4-acetamido-4,6-dideoxy-alpha-D-mannose; 3-Deoxy-D-glycero-D-galacto-non-2-ulopyranosonate; N-Acetylmuramic acid alpha-1-phosphate; 3-Deoxy-D-glycero-D-galacto-non-2-ulopyranosonate 9-phosphate; CMP-3-deoxy-D-glycero-D-galacto-non-2-ulopyranosonate; alpha-D-Galactosamine 1-phosphate

Modules complete in this genome
* UDP-Glc biosynthesis, Glc => UDP-Glc (M00549)
* UDP-GlcNAc biosynthesis, prokaryotes, Fru-6P => UDP-GlcNAc (M00909)
* UDP-MurNAc biosynthesis, Fru-6P => UDP-MurNAc (M00995)

Related pathways
* Glycolysis / Gluconeogenesis; Pentose and glucuronate interconversions; Fructose and mannose metabolism; Galactose metabolism; Starch and sucrose metabolism; Polyketide sugar unit biosynthesis; Acarbose and validamycin biosynthesis; Lipopolysaccharide biosynthesis; Peptidoglycan biosynthesis
